EMBL GEMs Micromonospora narathiwatensis DSM 45248: Nucleotides and nucleic acids
Organism: Micromonospora narathiwatensis DSM 45248
4 reactions and 1 gene.
The model file names no subsystems; reactions are grouped by the subsystem or pathway that their identifiers have in BiGG, VMH, KEGG or MetaCyc, so a group may be only a fragment of its pathway.

- H2O + 3'-AMP => Adenosine + Phosphate in the cytosol. 3  nucleotidase  3  AMP (EC 3.1.3.6), encoded by WP_091194314.1.
- H2O + 3'-UMP => Phosphate + Uridine in the cytosol. 3  nucleotidase  3  UMP (EC 3.1.3.6), encoded by WP_091194314.1.
- H2O + 3'-cmp => Cytidine + Phosphate in the cytosol. 3  nucleotidase  3  cMP (EC 3.1.3.6), encoded by WP_091194314.1.
- H2O + 3'-GMP => Guanosine + Phosphate in the cytosol. 3  nucleotidase  guanosine 3  phosphate (EC 3.1.3.6), encoded by WP_091194314.1.